# DNA replication - Staphylococcus schleiferi 2317-03
KEGG pathway sscz03030
Organism: Staphylococcus schleiferi 2317-03 (Prokaryotes > Bacteria > Bacilli > Staphylococcus)
The steps and any description are KEGG's general ones. This genome's genes are matched to them by orthology.
Class: Genetic Information Processing > Replication and repair

A complex network of interacting proteins and enzymes is required for DNA replication. Generally, DNA replication follows a multistep enzymatic pathway. At the DNA replication fork, a DNA helicase (DnaB or MCM complex) precedes the DNA synthetic machinery and unwinds the duplex parental DNA in cooperation with the SSB or RPA. On the leading strand, replication occurs continuously in a 5 to 3 direction, whereas on the lagging strand, DNA replication occurs discontinuously by synthesis and joining of short Okazaki fragments. In prokaryotes, the leading strand replication apparatus consists of a DNA polymerase (pol III core), a sliding clamp (beta), and a clamp loader (gamma delta complex). The DNA primase (DnaG) is needed to form RNA primers. Normally, during replication of the lagging-strand DNA template, an RNA primer is removed either by an RNase H or by the 5 to 3 exonuclease activity of DNA pol I, and the DNA ligase joins the Okazaki fragments. In eukaryotes, three DNA polymerases (alpha, delta, and epsilon) have been identified. DNA primase forms a permanent complex with DNA polymerase alpha. PCNA and RFC function as a clamp and a clamp loader. FEN 1 and RNase H1 remove the RNA from the Okazaki fragments and DNA ligase I joins the DNA.

Genes:
- RN70_04465: DNA polymerase III subunit epsilon [K02342; EC 2.7.7.7]
- RN70_05510: DNA polymerase III subunit alpha [K02337; EC 2.7.7.7]
- polC (RN70_07980): DNA polymerase III PolC [K03763; EC 2.7.7.7]
- RN70_11725: DNA polymerase III subunit gamma/tau [K02343; EC 2.7.7.7]
- RN70_11670: DNA polymerase III subunit delta' [K02341; EC 2.7.7.7]
- RN70_06000: DNA polymerase III subunit delta [K02340; EC 2.7.7.7]
- RN70_00010: DNA polymerase III subunit beta [K02338; EC 2.7.7.7]
- RN70_00090: DNA helicase [K02314; EC 5.6.2.3]
- RN70_09880: damage-inducible protein [K02314; EC 5.6.2.3]
- RN70_06120: DNA primase [K02316; EC 2.7.7.101]
- RN70_03900: single-stranded DNA-binding protein [K03111]
- RN70_09900: single-stranded DNA-binding protein [K03111]
- RN70_12130: single-stranded DNA-binding protein [K03111]
- RN70_06700: ribonuclease H [K03469; EC 3.1.26.4]
- RN70_08085: ribonuclease HII [K03470; EC 3.1.26.4]
- RN70_08545: ribonuclease HIII [K03471; EC 3.1.26.4]
- RN70_05560: DNA polymerase I [K02335; EC 2.7.7.7]
- ligA (RN70_04405): NAD-dependent DNA ligase LigA [K01972; EC 6.5.1.2]
